# Protein homeostasis > autophagy > nucleation complexes > phosphatidylinositol 3-kinase component VPS34/PI3K

Organism: Tripterygium wilfordii
Source: MapMan bin assignment (PLAZA 5.0)

Genes assigned to this bin (2):
- TWI36G0660
- TWI75G1525

Identifier: 19.3.2.1
Parent bin: Protein homeostasis > autophagy > nucleation complexes
